Pathway: DNA replication - Nonlabens ponticola
KEGG pathway noj03030
Organism: Nonlabens ponticola (Prokaryotes > Bacteria > Bacteroidota > Nonlabens)
Derived from the reference map by orthology, which does not show that the pathway is active here.
Only part of this genome's gene assignments is listed here.
Class: Genetic Information Processing > Replication and repair

## Genes
* ligA (EJ995_07105): DNA ligase (NAD+) [K01972; EC 6.5.1.2]
* dnaB (EJ995_11805): replicative DNA helicase [K02314; EC 5.6.2.3]
* polA (EJ995_01250): DNA polymerase I [K02335; EC 2.7.7.7]
* EJ995_04445: DNA polymerase III subunit alpha [K02337; EC 2.7.7.7]
* dnaN (EJ995_07990): DNA polymerase III subunit beta [K02338; EC 2.7.7.7]
* holA (EJ995_10595): DNA polymerase III subunit delta [K02340; EC 2.7.7.7]
* EJ995_10395: DNA polymerase III subunit gamma/tau [K02343; EC 2.7.7.7]
* ssb (EJ995_03100): single-strand DNA-binding protein [K03111]
* ssb (EJ995_06620): single-strand DNA-binding protein [K03111]
